Pathway: Phosphonate and phosphinate metabolism - Portunus trituberculatus (swimming crab)
KEGG pathway ptru00440
Organism: Portunus trituberculatus (swimming crab) (Eukaryotes > Animals > other Arthropods > Crustaceans)
Genes are placed on KEGG's reference pathway by orthology. The organism may not use every step.
Class: Metabolism > Metabolism of other amino acids

Reactions
- 2-Aminoethylphosphonate => CMP-2-aminoethylphosphonate. CTP + 2-Aminoethylphosphonate <=> Diphosphate + CMP-2-aminoethylphosphonate (R04247, EC 2.7.7.14). Catalysed by ethanolamine-phosphate cytidylyltransferase: Pect (123509951).
- CMP-2-aminoethylphosphonate => Diacylglyceryl-2-aminoethylphosphonate. CMP-2-aminoethylphosphonate + 1,2-Diacyl-sn-glycerol <=> CMP + Diacylglyceryl-2-aminoethylphosphonate (R04920, EC 2.7.8.1). Catalysed by ethanolaminephosphotransferase: 123506111, bbc (123508627).
- N-Trimethyl-2-aminoethylphosphonate => CMP-N-trimethyl-2-aminoethylphosphonate. CTP + N-Trimethyl-2-aminoethylphosphonate <=> Diphosphate + CMP-N-trimethyl-2-aminoethylphosphonate (R02590, EC 2.7.7.15). Catalysed by choline-phosphate cytidylyltransferase: 123498005.
